Organism: Cudoniella acicularis. Proteins placed by automatic annotation (unreviewed entries).

Member: ribose-phosphate diphosphokinase (EC 2.7.6.1). Genes: G7Y89_g3343 (A0A8H4RTM3)
  D-ribose 5-phosphate + ATP = 5-phospho-alpha-D-ribose 1-diphosphate + AMP + H(+) [RHEA:15609]
Member: peptidylprolyl isomerase (EC 5.2.1.8). Genes: G7Y89_g3991 (A0A8H4RQB0)
  [protein]-peptidylproline (omega=180) = [protein]-peptidylproline (omega=0) [RHEA:16237]
Other members. Genes: G7Y89_g15705 (A0A8H4QFY4), G7Y89_g15026 (A0A8H4QVG5), G7Y89_g14612 (A0A8H4QYZ0), G7Y89_g14537 (A0A8H4R3J6), G7Y89_g12964 (A0A8H4R852), G7Y89_g7457 (A0A8H4RIE8), G7Y89_g7087 (A0A8H4RJ80), G7Y89_g4913 (A0A8H4RRK6), G7Y89_g3131 (A0A8H4RST4), G7Y89_g1514 (A0A8H4RV45), G7Y89_g13498 (A0A8H4VVZ9), G7Y89_g13795 (A0A8H4VYC0), G7Y89_g7327 (A0A8H4W229), G7Y89_g2487 (A0A8H4W626)

Pathway: protein ubiquitination (protein modification) in Cudoniella acicularis.
